One subsystem of Model Exported from COBRA Toolbox (emilpaulitz/PCM), a genome-scale metabolic model of Adiantum capillus-veneris: 3 reactions and 3 genes.

1. beta-carotene 9-cis-all-trans isomerase, EC 5.2.1.14
   beta-Carotene <=> 9-cis-beta-Carotene  (chloroplast)
   Genes: AT1G03055

2. 9-cis-beta-carotene:O2 oxidoreductase (9',10'-cleaving), EC 1.13.11.68
   O2, oxygen + 9-cis-beta-Carotene <=> 9-cis-10'-Apo-beta-carotenal + beta-Ionone  (chloroplast)
   Genes: AT2G44990

3. 9-cis-10'-apo-beta-carotenal:O2 oxidoreductase (14,15-cleaving, carlactone-forming), EC 1.13.11.69
   2 O2, oxygen + 9-cis-10'-Apo-beta-carotenal <=> Carlactone + (2E,4E,6E)-7-Hydroxy-4-methylhepta-2,4,6-trienal  (chloroplast)
   Genes: AT4G32810

Subsystem: MetaCyc:5-deoxystrigol biosynthesis